Organism: Solanum lycopersicum
Source: MapMan bin assignment (PLAZA 5.0)

C1-class protease (27):
Cyp-3 CYP1 CysEP LOC101246103 LOC101246228 LOC101246709 LOC101249423 LOC101249528 LOC101250302 LOC101251058 LOC101251744 LOC101252848 LOC101256135 LOC101258107 LOC101261794 LOC101266086 LOC101267778 LOC544144 pip1 Rcr3 Solyc02g069090.3 Solyc02g069110.4 Solyc04g080873.1 Solyc04g082710.4 Solyc07g041920.4
Solyc12g056010.2 Solyc12g094700.3

C2-class calcium-activated protease (1):
LOC101266917

C13-class asparaginyl endopeptidase (15):
- VPE4 (vacuolar processing enzyme VPE4)
- VPE7 (vacuolar processing enzyme VPE7)
- Solyc08g065690.1
- Solyc08g065530.3
- Solyc04g081670.4
- Solyc08g065750.1
- VPE3 (vacuolar processing enzyme VPE3)
- Solyc08g065580.1
- VPE1 (vacuolar processing enzyme VPE1)
- Solyc08g065520.1
- Solyc08g065710.2
- VPE5 (vacuolar processing enzyme VPE5)
- Solyc08g065590.3
- Solyc08g065740.3
- VPE2 (vacuolar processing enzyme VPE2)

C15-class pyrrolidone-carboxylate (2):
LOC101258789, LOC101247819

C26-class gamma-glutamyl (2):
- LOC101254399 (gamma-glutamyl peptidase 3-like)
- LOC101267066 (gamma-glutamyl peptidase 5)

C50-class protease separase (1):
LOC101263947

C97-class (10):
LOC101243834, LOC101244056, LOC101244066, LOC101248067, LOC101257806, LOC101259258, LOC101265568, LOC101266906, LOC101267691, Solyc04g080030.3

MapMan bin: Protein homeostasis > proteolysis > cysteine-type peptidase activities
Identifier: 19.4.1
Parent bin: Protein homeostasis > proteolysis
Child terms with annotated genes: Protein homeostasis > proteolysis > cysteine-type peptidase activities > C1-class protease (Papain) (27); Protein homeostasis > proteolysis > cysteine-type peptidase activities > C2-class calcium-activated protease (Phytocalpain) (1); Protein homeostasis > proteolysis > cysteine-type peptidase activities > C13-class asparaginyl endopeptidase (Legumain) (15); Protein homeostasis > proteolysis > cysteine-type peptidase activities > C15-class pyrrolidone-carboxylate peptidase (2); Protein homeostasis > proteolysis > cysteine-type peptidase activities > C26-class gamma-glutamyl peptidase (2); Protein homeostasis > proteolysis > cysteine-type peptidase activities > C50-class protease separase (AESP) (1); Protein homeostasis > proteolysis > cysteine-type peptidase activities > C97-class peptidase (PPPDE) (10)
